One subsystem of EMBL GEMs Nocardia pneumoniae NBRC 100136, a genome-scale metabolic model of Nocardia pneumoniae NBRC 100136: 19 reactions and 37 genes.
The model file names no subsystems; reactions are grouped by the subsystem or pathway that their identifiers have in BiGG, VMH, KEGG or MetaCyc, so a group may be only a fragment of its pathway.

- 2 H+ [cytosol] + 0.5 O2 [cytosol] + Ubiquinol-8 [cytosol] => H2O [cytosol] + Ubiquinone-8 [cytosol] + 2 H+ [extracellular space]. Cytochrome oxidase bd (ubiquinol-8: 2 protons), encoded by WP_040773718.1 and WP_040773720.1 and WP_051022090.1 and WP_063821626.1.
- Formate [cytosol] + 3 H+ [cytosol] + Ubiquinone-8 [cytosol] => CO2 [cytosol] + Ubiquinol-8 [cytosol] + 2 H+ [extracellular space]. Formate dehydrogenase (quinone-8: 2 protons) (EC 1.2.2.1), encoded by WP_040779193.1.
- Ubiquinone-8 [cytosol] + D-Glucose [periplasm] + H2O [periplasm] => Ubiquinol-8 [cytosol] + D-Gluconate [periplasm] + H+ [periplasm]. Glucose dehydrogenase (ubiquinone-8 as acceptor) (periplasm), encoded by WP_040787292.1.
- L-Lactate + Ubiquinone-8 => Pyruvate + Ubiquinol-8 in the cytosol. L-Lactate dehydrogenase (ubiquinone) (EC 1.1.2.3), encoded by WP_040772756.1.
- H+ + NADH + Ubiquinone-8 => NAD+ + Ubiquinol-8 in the cytosol. NADH dehydrogenase (ubiquinone-8 ), encoded by WP_040778832.1 or WP_040779849.1 or WP_040780924.1 or WP_040783581.1.
- 2-Demethylmenaquinone 8 + H+ + NADH => 2-Demethylmenaquinol 8 + NAD+ in the cytosol. NADH dehydrogenase (demethylmenaquinone-8 & 0 protons), encoded by WP_040778832.1 or WP_040779849.1 or WP_040780924.1 or WP_040783581.1.
- H+ + NADPH + Ubiquinone-8 => NADP+ + Ubiquinol-8 in the cytosol. NADPH Quinone Reductase (Ubiquinone-8), encoded by WP_040779859.1 or WP_040779985.1 or WP_040783168.1.
- 2-Demethylmenaquinone 8 + H+ + NADPH => 2-Demethylmenaquinol 8 + NADP+ in the cytosol. NADPH Quinone Reductase (2-Demethylmenaquinone-8), encoded by WP_040783168.1.
- NAD+ + NADPH => NADH + NADP+ in the cytosol. NAD transhydrogenase (EC 1.6.1.3), encoded by WP_040780169.1 or (WP_040774881.1 and WP_040775032.1 and WP_083889155.1).
- 2 H+ [cytosol] + Nitrate [cytosol] + Ubiquinol-8 [cytosol] => H2O [cytosol] + Nitrite [cytosol] + Ubiquinone-8 [cytosol] + 2 H+ [extracellular space]. Nitrate reductase (Ubiquinol-8), encoded by WP_040781616.1 and WP_040786508.1 and WP_040786513.1 and WP_040786606.1.
- 5 H+ + 3 NADH + Nitrite => 2 H2O + 3 NAD+ + Ammonium in the cytosol. Nitrite Reductase (NADH) (EC 1.7.1.4), encoded by WP_040775960.1 and WP_040781670.1 and WP_040781704.1.
- H+ + NADPH + Ubiquinone => NADP+ + Ubiquinol in the cytosol. QRr, encoded by WP_040772754.1.
- H+ + NADPH + Oxidized thioredoxin => NADP+ + Reduced thioredoxin in the cytosol. Thioredoxin reductase (NADPH) (EC 1.8.1.9), encoded by WP_040775792.1 or WP_040777328.1 or WP_040784163.1 or WP_040785121.1.
- 2 H+ [cytosol] + 2 Ferricytochrome c [cytosol] + Ubiquinol [cytosol] => 2 H+ [extracellular space] + 2 Ferrocytochrome c C42H53FeN8O6S2 [cytosol] + Ubiquinone [cytosol]. CYO1a, encoded by WP_040776835.1 and WP_051022313.1 and WP_083889251.1.
- 0.5 O2 + 2 Ferrocytochrome c C42H53FeN8O6S2 => H2O + 2 Ferricytochrome c in the cytosol. CYO1b, encoded by WP_040776833.1 and WP_040776948.1 and WP_083889539.1 and WP_085997079.1.
- L-Lactate + Menaquinone 8 => Menaquinol 8 + Pyruvate in the cytosol. L-Lactate dehydrogenase (menaquinone) (EC 1.1.2.3), encoded by WP_040772756.1.
- 2 H+ [cytosol] + Menaquinol 8 [cytosol] + Nitrate [cytosol] => H2O [cytosol] + Menaquinone 8 [cytosol] + Nitrite [cytosol] + 2 H+ [extracellular space]. Nitrate reductase (Menaquinol-8), encoded by WP_040781616.1 and WP_040786508.1 and WP_040786513.1 and WP_040786606.1.
- H+ + Menaquinone 8 + NADH => Menaquinol 8 + NAD+ in the cytosol. NADH dehydrogenase (menaquinone-8 & 0 protons), encoded by WP_040778832.1 or WP_040779849.1 or WP_040780924.1 or WP_040783581.1.
- H+ + Menaquinone 8 + NADPH => Menaquinol 8 + NADP+ in the cytosol. NADPH Quinone Reductase (Menaquinone-8), encoded by WP_040783168.1.

Genes: WP_040776835.1, WP_051022313.1, WP_083889251.1, WP_040776833.1, WP_040776948.1, WP_083889539.1, WP_085997079.1, WP_040773718.1, WP_040773720.1, WP_051022090.1, WP_063821626.1, WP_040779193.1, WP_040787292.1, WP_040772756.1, WP_040778832.1, WP_040779849.1, WP_040780924.1, WP_040783581.1, WP_040779859.1, WP_040779985.1, WP_040783168.1, WP_040780169.1, WP_040774881.1, WP_040775032.1, WP_083889155.1, WP_040781616.1, WP_040786508.1, WP_040786513.1, WP_040786606.1, WP_040775960.1, WP_040781670.1, WP_040781704.1, WP_040772754.1, WP_040775792.1, WP_040777328.1, WP_040784163.1, WP_040785121.1

Subsystem: Oxidative Phosphorylation